L-methionine biosynthesis via de novo pathway in Coleophoma crateriformis

Class: Amino-acid biosynthesis. Proteins placed by automatic annotation (unreviewed entries).

Sub-pathway: L-homoserine from L-aspartate
Step 2 of 3: aspartate-semialdehyde dehydrogenase (EC 1.2.1.11). Genes: BP5796_10328 (A0A3D8QPS8)
  L-aspartate 4-semialdehyde + phosphate + NADP(+) = 4-phospho-L-aspartate + NADPH + H(+) [RHEA:24284]
Step 3 of 3: homoserine dehydrogenase (EC 1.1.1.3). Genes: BP5796_08072 (A0A3D8RDP3)
  L-homoserine + NADP(+) = L-aspartate 4-semialdehyde + NADPH + H(+) [RHEA:15761]

Not placed at a step:
Other members. Genes: BP5796_02700 (A0A3D8SZ00)
